AGORA2 Bifidobacterium animalis RH: Tryptophan metabolism
Organism: Bifidobacterium animalis RH
8 reactions and 5 genes.

1. anthranilate synthase (ANS), EC 4.1.3.27
   chorismate + L-glutamine -> anthranilate + L-glutamate + H+ + Pyruvate  (cytosol)
   Genes: Bifidobacterium_animalis_RH__.RAST.CDS.795 and Bifidobacterium_animalis_RH__.RAST.CDS.82
   MetaNetX MNXR32743

2. anthranilate phosphoribosyltransferase (ANPRT), EC 2.4.2.18
   anthranilate + 5-Phospho-alpha-D-ribose 1-diphosphate -> Diphosphate + N-(5-Phospho-D-ribosyl)anthranilate  (cytosol)
   Genes: Bifidobacterium_animalis_RH__.RAST.CDS.1116
   MetaNetX MNXR68365

3. phosphoribosylanthranilate isomerase (PRAI), EC 5.3.1.24
   N-(5-Phospho-D-ribosyl)anthranilate <-> 1-(2-Carboxyphenylamino)-1-deoxy-D-ribulose 5-phosphate  (cytosol)
   MetaNetX MNXR4422

4. indole-3-glycerol-phosphate synthase (IGPS), EC 4.1.1.48
   1-(2-Carboxyphenylamino)-1-deoxy-D-ribulose 5-phosphate + H+ -> C-(3-Indolyl)-glycerol 3-phosphate + CO2 + H2O  (cytosol)
   MetaNetX MNXR3091

5. tryptophan synthase (indoleglycerol phosphate) (TRPS1), EC 4.2.1.20
   C-(3-Indolyl)-glycerol 3-phosphate + L-serine -> Glyceraldehyde 3-phosphate + H2O + L-tryptophan  (cytosol)
   Genes: Bifidobacterium_animalis_RH__.RAST.CDS.799 and Bifidobacterium_animalis_RH__.RAST.CDS.800
   MetaNetX MNXR7565

6. (1S,2R)-1-C-(indol-3-yl)glycerol 3-phosphate (TRPS3r), EC 4.2.1.20
   C-(3-Indolyl)-glycerol 3-phosphate <-> Glyceraldehyde 3-phosphate + Indole  (cytosol)
   Genes: Bifidobacterium_animalis_RH__.RAST.CDS.799 and Bifidobacterium_animalis_RH__.RAST.CDS.800
   MetaNetX MNXR9546

7. tryptophan synthase (indole) (TRPS2), EC 4.2.1.122, 4.2.1.20
   Indole + L-serine -> H2O + L-tryptophan  (cytosol)
   Genes: Bifidobacterium_animalis_RH__.RAST.CDS.799 and Bifidobacterium_animalis_RH__.RAST.CDS.800

8. anthranilate synthase 2 (ANS2), EC 4.1.3.27
   chorismate + Ammonium -> anthranilate + H2O + H+ + Pyruvate  (cytosol)
   Genes: Bifidobacterium_animalis_RH__.RAST.CDS.82 and Bifidobacterium_animalis_RH__.RAST.CDS.795
   MetaNetX MNXR81688